Klf11
Organism: Mus musculus (translated from human by orthology)
Evidence: text mining, prediction, high-throughput screens or automatic expansion of pathway diagrams; not curated as such by hand
Identifier: Q8K1S5
Protein name: Krueppel-like factor 11

Text-mined or predicted regulation:
Klf11 (Krueppel-like factor 11) induces transcription of Klf11 [ExTRI; PMID 18505768, 20124487, 22318730]
Egr1 (Early growth response protein 1) regulates transcription of Klf11 [PAZAR, DoRothEA confidence D; PMID 20690147]
Transcription factors without a cited paper, each regulates transcription of Klf11: Ctcf, Esr1, Fos, Mitf, Stat1, Tfap2c [PAZAR, DoRothEA confidence D]; E2f1 [ENCODE-proximal, PAZAR, DoRothEA confidence D]; E2f4 [JASPAR, PAZAR, DoRothEA confidence C]; E2f6, Max [ENCODE-proximal]; Zhx2 [ReMap, DoRothEA confidence D]